Organism: Zea mays Ki11
Source: MaizeGDB_E2P2_Ki11 E2P2 pathway table (computationally predicted pathway/genome database)

Reaction steps:
1. L-serine + a tetrahydrofolate <=> glycine + a 5,10-methylenetetrahydrofolate + H2O (EC 2.1.2.1)
   enzyme: glycine hydroxymethyltransferase, encoded by Zm00030ab030280, Zm00030ab056650, Zm00030ab103990, Zm00030ab146060, Zm00030ab170390, Zm00030ab170970, Zm00030ab177840, Zm00030ab309410, Zm00030ab368850, Zm00030ab389050, Zm00030ab440990

Genes (11): Zm00030ab030280, Zm00030ab056650, Zm00030ab103990, Zm00030ab146060, Zm00030ab170390, Zm00030ab170970, Zm00030ab177840, Zm00030ab309410, Zm00030ab368850, Zm00030ab389050, Zm00030ab440990

The pathway described above is: glycine biosynthesis I

Identifier: GLYSYN-PWY
Pathway class: Glycine Biosynthesis
Linked pathways: L-serine -> L-serine biosynthesis I
Evidence in the reference record: experimental

Summary (from the reference record of this pathway):
General Background Saccharomyces cerevisiae can biosynthesize glycine via three different pathways. When the cells are grown with glucose as the carbon source, two alternative pathways operate. In one pathway L-threonine aldolase, encoded by GLY1, produces glycine from L-threonine (which is produced from the glycolytic intermediate oxaloacetate) (see glycine biosynthesis IV). In the other pathway glycine is formed from L-serine (a product of 3-phospho-D-glycerate, another glycolytic intermediate) via two serine hydroxymethyltransferases - a cytosolic enzyme (SHMT2) and a mitochondrial enzyme (SHMT1) (see glycine biosynthesis I). The two isoforms are reported to work in opposite directions, depending on the culture conditions [PMID 9398220]. When the cells are grown with a non-fermentable carbon source, such as ethanol and acetate, glycine is produced from glyoxylate, a product of the glyoxylate cycle, by the enzyme alanine--glyoxylate aminotransferase 1 (see glycine biosynthesis III). About This Pathway This single reaction pathway, catalyzed by serine hydroxymethyltransferase, is the major pathway for biosynthesis of glycine in Escherichia coli K-12, and the main source for one carbon units, which are stored in the form of 5,10-methylenetetrahydropteroyl mono-L-glutamate. In Saccharomyces cerevisiae, mitochondrial and cytoplasmic serine hydroxymethyltransferase (SHMT) isozymes are encoded by distinct nuclear genes (SHM1 and SHM2). As in Escherichia coli, SHMT is the major provider of not only glycine, but also of one-carbon units [PMID 9398220]. When yeast was grown on L-serine as the primary one-carbon source, the cytoplasmic isozyme was the main provider of glycine and one-carbon groups for purine synthesis. When grown on glycine, the mitochondrial SHMT was the predominant isozyme catalyzing the synthesis of serine from glycine and one-carbon units. However, when both serine and glycine were present, the mitochondrial SHMT made a significant contribution of one-carbon units, but not glycine, for purine synthesis [PMID 9398220].
